# Phytohormone action > brassinosteroid > biosynthesis > steroid 5-alpha-reductase (DET2)

Organism: Saccharum spontaneum
Source: MapMan bin assignment (PLAZA 5.0)

Genes assigned to this bin (2):
- Sspon.03G0002550-1A
- Sspon.03G0002550-2C

Identifier: 11.3.1.3
Parent bin: Phytohormone action > brassinosteroid > biosynthesis
